Organism: Arabidopsis thaliana
Source: MapMan bin assignment (MapMan store resource 532)

Genes assigned to this bin (2):
- SUVH6 (SU(VAR)3-9 homolog 6)
- SUVH5 (SU(VAR)3-9 homolog 5)

MapMan bin: Chromatin organisation > post-translational histone modification > histone methylation > lysine methylation > histone H3K9 methylation > histone H3K9 methyltransferase (SUVH5/6)
Identifier: 12.3.1.1.8.2
Parent bin: Chromatin organisation > post-translational histone modification > histone methylation > lysine methylation > histone H3K9 methylation
